Pathway: Terpenoid backbone biosynthesis - Listeria ivanovii subsp. ivanovii PAM 55
KEGG pathway liv00900
Organism: Listeria ivanovii subsp. ivanovii PAM 55 (Prokaryotes > Bacteria > Bacilli > Listeria)
The steps and any description are KEGG's general ones. This genome's genes are matched to them by orthology.
Class: Metabolism > Metabolism of terpenoids and polyketides

## C10-C20 isoprenoid biosynthesis, bacteria (module M00364, complete in this genome)
1) Dimethylallyl diphosphate + Isopentenyl diphosphate => Geranyl diphosphate. Dimethylallyl diphosphate + Isopentenyl diphosphate <=> Diphosphate + Geranyl diphosphate (R01658, EC 2.5.1.1). Catalysed by geranylgeranyl diphosphate synthase, type II: LIV_1314.
2) Geranyl diphosphate + Isopentenyl diphosphate => trans,trans-Farnesyl diphosphate. Geranyl diphosphate + Isopentenyl diphosphate <=> Diphosphate + trans,trans-Farnesyl diphosphate (R02003, EC 2.5.1.10). Catalysed by geranylgeranyl diphosphate synthase, type II: LIV_1314.
3) trans,trans-Farnesyl diphosphate + Isopentenyl diphosphate => Geranylgeranyl diphosphate. trans,trans-Farnesyl diphosphate + Isopentenyl diphosphate <=> Diphosphate + Geranylgeranyl diphosphate (R02061, EC 2.5.1.29). Catalysed by geranylgeranyl diphosphate synthase, type II: LIV_1314.

## C5 isoprenoid biosynthesis, mevalonate pathway (module M00095, partly present)
1) Acetyl-CoA <=> Acetoacetyl-CoA. 2 Acetyl-CoA <=> CoA + Acetoacetyl-CoA (R00238, EC 2.3.1.9). Catalysed by acetyl-CoA C-acetyltransferase: LIV_1373.
2) Acetoacetyl-CoA + Acetyl-CoA => (S)-3-Hydroxy-3-methylglutaryl-CoA. (S)-3-Hydroxy-3-methylglutaryl-CoA + CoA <=> Acetyl-CoA + H2O + Acetoacetyl-CoA (R01978, EC 2.3.3.10). Catalysed by hydroxymethylglutaryl-CoA synthase: LIV_1374.
3) (S)-3-Hydroxy-3-methylglutaryl-CoA => (R)-Mevalonate. Reaction R02082. No gene is listed for this step.
4) (R)-Mevalonate => (R)-5-Phosphomevalonate. ATP + (R)-Mevalonate <=> ADP + (R)-5-Phosphomevalonate (R02245, EC 2.7.1.36). Catalysed by mevalonate kinase: LIV_0010.
5) (R)-5-Phosphomevalonate => (R)-5-Diphosphomevalonate. ATP + (R)-5-Phosphomevalonate <=> ADP + (R)-5-Diphosphomevalonate (R03245, EC 2.7.4.2). Catalysed by phosphomevalonate kinase: LIV_0012.
6) (R)-5-Diphosphomevalonate => Isopentenyl diphosphate. ATP + (R)-5-Diphosphomevalonate <=> ADP + Orthophosphate + Isopentenyl diphosphate + CO2 (R01121, EC 4.1.1.33). Catalysed by diphosphomevalonate decarboxylase: LIV_0011.
7) Isopentenyl diphosphate <=> Dimethylallyl diphosphate (R01123, EC 5.3.3.2). Catalysed by isopentenyl-diphosphate Delta-isomerase: LIV_1334.

## C5 isoprenoid biosynthesis, non-mevalonate pathway (module M00096, partly present)
1) D-Glyceraldehyde 3-phosphate + Pyruvate <=> 1-Deoxy-D-xylulose 5-phosphate. Pyruvate + D-Glyceraldehyde 3-phosphate <=> 1-Deoxy-D-xylulose 5-phosphate + CO2 (R05636, EC 2.2.1.7). Catalysed by 1-deoxy-D-xylulose-5-phosphate synthase: tktB (LIV_1316).
2) 1-Deoxy-D-xylulose 5-phosphate => 2-C-Methyl-D-erythritol 4-phosphate. 2-C-Methyl-D-erythritol 4-phosphate + NADP+ <=> 1-Deoxy-D-xylulose 5-phosphate + NADPH + H+ (R05688, EC 1.1.1.267). Catalysed by 1-deoxy-D-xylulose-5-phosphate reductoisomerase: LIV_1268.
3) 2-C-Methyl-D-erythritol 4-phosphate => 4-(Cytidine 5'-diphospho)-2-C-methyl-D-erythritol. 2-C-Methyl-D-erythritol 4-phosphate + CTP <=> 4-(Cytidine 5'-diphospho)-2-C-methyl-D-erythritol + Diphosphate (R05633, EC 2.7.7.60). Catalysed by 2-C-methyl-D-erythritol 4-phosphate cytidylyltransferase: LIV_0205.
4) 4-(Cytidine 5'-diphospho)-2-C-methyl-D-erythritol => 2-Phospho-4-(cytidine 5'-diphospho)-2-C-methyl-D-erythritol. 4-(Cytidine 5'-diphospho)-2-C-methyl-D-erythritol + ATP <=> 2-Phospho-4-(cytidine 5'-diphospho)-2-C-methyl-D-erythritol + ADP (R05634, EC 2.7.1.148). Catalysed by 4-diphosphocytidyl-2-C-methyl-D-erythritol kinase: LIV_0160.
5) 2-Phospho-4-(cytidine 5'-diphospho)-2-C-methyl-D-erythritol => 2-C-Methyl-D-erythritol 2,4-cyclodiphosphate. Reaction R05637. No gene is listed for this step.
6) 2-C-Methyl-D-erythritol 2,4-cyclodiphosphate => 1-Hydroxy-2-methyl-2-butenyl 4-diphosphate. Reaction R08689 or R10859. No gene is listed for this step.
7) 1-Hydroxy-2-methyl-2-butenyl 4-diphosphate => Isopentenyl diphosphate. Reaction R05884. No gene is listed for this step.
8) Isopentenyl diphosphate <=> Dimethylallyl diphosphate. Reaction R01123 (LIV_1334), as in step 7 of module M00095.

## Further reactions
- (S)-3-Hydroxy-3-methylglutaryl-CoA <=> (R)-Mevalonate. (R)-Mevalonate + CoA + 2 NAD+ <=> (S)-3-Hydroxy-3-methylglutaryl-CoA + 2 NADH + 2 H+ (R02081, EC 1.1.1.88). Catalysed by hydroxymethylglutaryl-CoA reductase: LIV_0764.
- trans,trans-Farnesyl diphosphate => di-trans,poly-cis-Undecaprenyl diphosphate. trans,trans-Farnesyl diphosphate + 8 Isopentenyl diphosphate <=> di-trans,poly-cis-Undecaprenyl diphosphate + 8 Diphosphate (R06447, EC 2.5.1.31). Catalysed by undecaprenyl diphosphate synthase: LIV_1266.
- trans,trans-Farnesyl diphosphate => all-trans-Heptaprenyl diphosphate. trans,trans-Farnesyl diphosphate + 4 Isopentenyl diphosphate <=> all-trans-Heptaprenyl diphosphate + 4 Diphosphate (R09247, EC 2.5.1.30). Catalysed by heptaprenyl diphosphate synthase component 1: LIV_1912; heptaprenyl diphosphate synthase component 2: LIV_1910.

## Modules complete in this genome
- C10-C20 isoprenoid biosynthesis, bacteria (M00364)
